Organism: Paracoccus shanxieyensis. Proteins placed by automatic annotation (unreviewed entries).

Sub-pathway: CDP-diacylglycerol from sn-glycerol 3-phosphate
Step 3 of 3: phosphatidate cytidylyltransferase (EC 2.7.7.41). Genes: GL284_10740 (A0A6L6IW66)
  a 1,2-diacyl-sn-glycero-3-phosphate + CTP + H(+) = a CDP-1,2-diacyl-sn-glycerol + diphosphate [RHEA:16229]

Pathway: CDP-diacylglycerol biosynthesis (phospholipid metabolism) in Paracoccus shanxieyensis.
